Glycolysis in Streptomyces dysideae

Class: Carbohydrate degradation. Proteins placed by automatic annotation (unreviewed entries).

Sub-pathway: D-glyceraldehyde 3-phosphate and glycerone phosphate from D-glucose
Step 2 of 4: glucose-6-phosphate isomerase (EC 5.3.1.9). Genes: pgi (AQJ91_02260, A0A117S2W9), pgi (AQJ91_40230, A0A124IDN6)
  alpha-D-glucose 6-phosphate = beta-D-fructose 6-phosphate [RHEA:11816]
Step 3 of 4: diphosphate--fructose-6-phosphate 1-phosphotransferase (EC 2.7.1.90). Genes: pfp (AQJ91_01130, A0A101V5L7), pfp (AQJ91_38415, A0A117RY16)
  beta-D-fructose 6-phosphate + diphosphate = beta-D-fructose 1,6-bisphosphate + phosphate + H(+) [RHEA:13613]
Step 3 of 4: 6-phosphofructokinase (EC 2.7.1.11). Genes: pfkA (AQJ91_34410, A0A101UTK6), pfkA (AQJ91_32095, A0A117RZE8)
  beta-D-fructose 6-phosphate + ATP = beta-D-fructose 1,6-bisphosphate + ADP + H(+) [RHEA:16109]
Step 4 of 4: fructose-bisphosphate aldolase (EC 4.1.2.13). Genes: AQJ91_33245 (A0A101UU91)
  beta-D-fructose 1,6-bisphosphate = D-glyceraldehyde 3-phosphate + dihydroxyacetone phosphate [RHEA:14729]

Sub-pathway: D-glyceraldehyde 3-phosphate from glycerone phosphate
Step 1 of 1: triose-phosphate isomerase (EC 5.3.1.1). Genes: tpiA (AQJ91_02240, A0A101V5G4)
  D-glyceraldehyde 3-phosphate = dihydroxyacetone phosphate [RHEA:18585]

Sub-pathway: pyruvate from D-glyceraldehyde 3-phosphate
Step 2 of 5: phosphoglycerate kinase (EC 2.7.2.3). Genes: pgk (AQJ91_02235, A0A101V5K5)
  (2R)-3-phosphoglycerate + ATP = (2R)-3-phospho-glyceroyl phosphate + ADP [RHEA:14801]
Step 3 of 5: phosphoglycerate mutase (2,3-diphosphoglycerate-dependent) (EC 5.4.2.11); phosphoglycerate mutase (2,3-diphosphoglycerate-independent) (EC 5.4.2.12). Genes: gpmA (AQJ91_13930, A0A101V0V3)
  (2R)-2-phosphoglycerate = (2R)-3-phosphoglycerate [RHEA:15901]
Step 4 of 5: phosphopyruvate hydratase (EC 4.2.1.11). Genes: eno (AQJ91_22395, A0A101UY01)
  (2R)-2-phosphoglycerate = phosphoenolpyruvate + H2O [RHEA:10164]
Step 5 of 5: pyruvate kinase (EC 2.7.1.40). Genes: AQJ91_34425 (A0A101UTL4), AQJ91_01760 (A0A101V5B3)
  pyruvate + ATP = phosphoenolpyruvate + ADP + H(+) [RHEA:18157]
